# RNA biosynthesis > transcriptional regulation > AP2/ERF  transcription factor superfamily > transcription factor (ERF)

Organism: Zea mays
Source: MapMan bin assignment (PLAZA 5.0)

Genes assigned to this bin (84):
EREB135 EREB158 EREB165 EREB46 EREBP1_2 LOC100191919 LOC100192050 LOC100192457 LOC100193143 LOC100193610 LOC100272413 LOC100272603 LOC100273192 LOC100273194 LOC100274398 LOC100275504 LOC100279803 LOC100280582 LOC100280929 LOC100280953 LOC100281172 LOC100281295 LOC100281327 LOC100281797 LOC100282192
LOC100282305 LOC100282307 LOC100283060 LOC100283213 LOC100283357 LOC100283393 LOC100283876 LOC100284306 LOC100285687 LOC100285811 LOC100285966 LOC100286032 LOC100286307 LOC100383396 LOC100384381 LOC100384698 LOC100384725 LOC103627498 LOC103628116 LOC103628663 LOC103628665 LOC103629778 LOC103630552 LOC103630553 LOC103631727
LOC103632136 LOC103632382 LOC103633756 LOC103634995 LOC103636999 LOC103637985 LOC103638685 LOC103641601 LOC103642141 LOC103645487 LOC103645821 LOC103646120 LOC103646542 LOC103647485 LOC103647769 LOC103647925 LOC103649554 LOC103649841 LOC103650960 LOC103653865 LOC103654172 LOC103654854 LOC103655274 LOC109943658 LOC109944572
LOC118473188 LOC118476191 LOC542097 LOC542184 Zm00001eb037040 Zm00001eb110290 Zm00001eb114940 Zm00001eb289170 Zm00001eb318920

Identifier: 15.5.7.1
Parent bin: RNA biosynthesis > transcriptional regulation > AP2/ERF  transcription factor superfamily
